A KEGG organism pathway
Organism: Saccharomyces paradoxus (Eukaryotes > Fungi > Ascomycetes > Saccharomycetes)
Genes are placed on KEGG's reference pathway by orthology. The organism may not use every step.

Interactions and regulation (reference wiring, genes placed by orthology)
  Key: -> activation, -| inhibition, => induced expression, =| repressed expression, --- binding, -+- dissociation, ..> indirect effect, -/- lost interaction, ... state change.
  SPAR_G01500 [VPS45] --- SPAR_D05160 [RBSN]
  SPAR_D06640 [CHMP5] --- SPAR_P04160 [VPS4]
  SPAR_P04160 [VPS4] --- SPAR_L02160 [VTA1]
  SPAR_J01530 [CHMP7] --- SPAR_L00820 [CHMP4A_B]
  SPAR_L00820 [CHMP4A_B] --- SPAR_O03890 [PDCD6IP]
  SPAR_K02410 [CHMP1] --- the complex of SPAR_P04160 [VPS4] + SPAR_L02160 [VTA1]; SPAR_K02080 [CHMP2A]
  SPAR_N03080 [HGS] --- SPAR_H00390 [STAM]
  SPAR_G04190 [MVB12] --- SPAR_O03890 [PDCD6IP]

Genes
  SPAR_O02290: Arf3 [K07941]
  SPAR_D04110: Mss4 [K00889; EC 2.7.1.68]
  SPAR_K02390: Spo14 [K01115; EC 3.1.4.4]
  SPAR_G00520: Chc1 [K04646]
  SPAR_B00680: Apl3 [K11824]
  SPAR_J01940: Apl1 [K11825]
  SPAR_O00900: Apm4 [K11826]
  SPAR_J02400: Aps2 [K11827]
  SPAR_D05780: Rvs167 [K12562]
  SPAR_D00790: Ent1 [K12471]
  SPAR_D03610: Ent5 [K12471]
  SPAR_J03020: Ent3 [K12471]
  SPAR_L02380: Ent2 [K12471]
  SPAR_B00580: Ede1 [K12472]
  SPAR_E02030: Rsp5 [K10591; EC 2.3.2.26]
  SPAR_O03080: Las17 [K23612]
  SPAR_D01990: Arp2 [K17260]
  SPAR_J02470: Arp3 [K18584]
  SPAR_B03300: Arc40 [K05757]
  SPAR_N03380: Arc35 [K05758]
  SPAR_L03810: Arc18 [K05756]
  SPAR_K01960: Arc19 [K05755]
  SPAR_I01020: Arc15 [K05754]
  SPAR_A00590: Ssa1 [K03283]
  SPAR_B00340: Ssa3 [K03283]
  SPAR_D00190: Ssb1 [K03283]
  SPAR_E01820: Ssa4 [K03283]
  SPAR_L00350: Ssa2 [K03283]
  SPAR_N01160: Ssb2 [K03283]
  SPAR_K02020: Cap1 [K10364]
  SPAR_I01250: Cap2 [K10365]
  SPAR_H00540: Vps29 [K18467]
  SPAR_J01490: Pep8 [K18466]
  SPAR_J00600: Vps35 [K18468]
  SPAR_O04600: Snx3 [K17918]
  SPAR_D02850: Doa4 [K11839; EC 3.4.19.12]
  SPAR_E02190: Ubp5 [K11839; EC 3.4.19.12]
  SPAR_M01250: Ypt7 [K07897; EC 3.6.5.2]
  SPAR_N03080: Vps27 [K12182]
  SPAR_H00390: Hse1 [K04705]
  SPAR_C00530: Stp22 [K12183]
  SPAR_G04190: Mvb12 [K12187]
  SPAR_P02020: Vps28 [K12184]
  SPAR_P02610: Snf8 [K12188]
  SPAR_L04220: Vps36 [K12190]
  SPAR_J02810: Vps25 [K12189]
  SPAR_M01960: Vps20 [K12195]
  SPAR_L00820: Snf7 [K12194]
  SPAR_K01700: Vps24 [K12193]
  SPAR_K02080: Did4 [K12191]
  SPAR_J01530: uncharacterized protein [K15053]
  SPAR_P04160: Vps4 [K12196]
  SPAR_L02160: Vta1 [K12199]
  SPAR_K02410: uncharacterized protein [K12197]
  SPAR_D06640: Vps60 [K12198]
  SPAR_N00640: Ist1 [K19476]
  SPAR_O03890: Rim20 [K12200]
  SPAR_O02070: Vps5 [K17917]
  SPAR_P04080: Rho1 [K04513]
  SPAR_K02220: Ypt52 [K07888]
  SPAR_D05160: Pep7 [K12481]
  SPAR_G01500: Vps45 [K12479]
  SPAR_J01640: Snx4 [K17919]
  SPAR_F00560: Sec4 [K07901]
  SPAR_E01020: Ypt31 [K07905]
  SPAR_G00480: Ypt32 [K07905]
  SPAR_K01320: Smy1 [K10396; EC 5.6.1.3]
  SPAR_L02600: Cdc42 [K04393]
  SPAR_G00730: Gts1 [K12486]
  SPAR_I01150: Age2 [K12486]
  SPAR_D00210: Gcs1 [K12492]
  SPAR_E02000: Glo3 [K12493]
  SPAR_D03760: Sec7 [K18442]
  SPAR_E00480: Gea2 [K18443]
  SPAR_J02150: Gea1 [K18443]
  SPAR_D00530: Arf1 [K07937]
  SPAR_D01010: Arf2 [K07937]

The pathway described above: Endocytosis - Saccharomyces paradoxus
KEGG pathway spao04144
Class: Cellular Processes > Transport and catabolism
